Fatty acid biosynthesis in Petrotoga miotherma DSM 10691

Class: Lipid metabolism. Proteins placed by automatic annotation (unreviewed entries).

Member: 3-oxoacyl-[acyl-carrier-protein] reductase (EC 1.1.1.100). Genes: X928_04275 (A0A2K1PDL4)
  a (3R)-hydroxyacyl-[ACP] + NADP(+) = a 3-oxoacyl-[ACP] + NADPH + H(+) [RHEA:17397]
Member: beta-ketoacyl-[acyl-carrier-protein] synthase I (EC 2.3.1.41); beta-ketoacyl-[acyl-carrier-protein] synthase II (EC 2.3.1.179). Genes: X928_01790 (A0A2K1PGU4)
  a fatty acyl-[ACP] + malonyl-[ACP] + H(+) = a 3-oxoacyl-[ACP] + holo-[ACP] + CO2 [RHEA:22836]
  (9Z)-hexadecenoyl-[ACP] + malonyl-[ACP] + H(+) = 3-oxo-(11Z)-octadecenoyl-[ACP] + holo-[ACP] + CO2 [RHEA:55040]
Other members. Genes: acpP (X928_01650, A0A2K1PGU5)
